DUMP biosynthesis in Caballeronia cordobensis

Class: Pyrimidine metabolism. Proteins placed by automatic annotation (unreviewed entries).

Sub-pathway: dUMP from dCTP (dUTP route)
Step 1 of 2: dCTP deaminase (EC 3.5.4.13). Genes: dcd (AWB70_05682, A0A158J202)
  dCTP + H2O + H(+) = dUTP + NH4(+) [RHEA:22680]
Step 2 of 2: dUTP diphosphatase (EC 3.6.1.23). Genes: dut (AWB70_06887, A0A158JK17)
  dUTP + H2O = dUMP + diphosphate + H(+) [RHEA:10248]
